A KEGG organism pathway
Organism: Antennarius striatus (striated frogfish) (Eukaryotes > Animals > Fishes > other Teleostei)
The steps and any description are KEGG's general ones. This genome's genes are matched to them by orthology.

## Reaction sequence 1
1. D-Mannose => D-Mannose 6-phosphate. ATP + D-Mannose <=> ADP + D-Mannose 6-phosphate (R01326, EC 2.7.1.1). Catalysed by hexokinase: 137593109, 137593116, hk2 (137593261), 137600260, 137605779.
2. D-Mannose 6-phosphate <=> D-Mannose 1-phosphate (R01818, EC 5.4.2.8). Catalysed by phosphomannomutase: pmm2 (137600332), 137609990.
3. D-Mannose 1-phosphate => GDP-mannose. GTP + D-Mannose 1-phosphate <=> Diphosphate + GDP-mannose (R00885, EC 2.7.7.13). Catalysed by mannose-1-phosphate guanylyltransferase: gmppaa (137604894), gmppb (137612262).

## Reaction sequence 2
1. GDP-mannose => GDP-4-dehydro-6-deoxy-D-mannose. GDP-mannose <=> GDP-4-dehydro-6-deoxy-D-mannose + H2O (R00888, EC 4.2.1.47). Catalysed by GDPmannose 4,6-dehydratase: gmds (137599431).
2. GDP-4-dehydro-6-deoxy-D-mannose => GDP-L-fucose. GDP-L-fucose + NADP+ <=> GDP-4-dehydro-6-deoxy-D-mannose + NADPH + H+ (R05692, EC 1.1.1.271). Catalysed by GDP-L-fucose synthase: 137598574, 137598575, 137610014.

## Further reactions
  D-Fructose 6-phosphate <=> D-Mannose 6-phosphate. D-Mannose 6-phosphate <=> D-Fructose 6-phosphate (R00772, EC 5.3.1.8). Catalysed by mannose-6-phosphate isomerase: mpi (137593691).
  D-Fructose => D-Fructose 6-phosphate. ATP + D-Fructose <=> ADP + D-Fructose 6-phosphate (R00760, EC 2.7.1.1). Catalysed by hexokinase: 137593109, 137593116, hk2, 137600260, 137605779.
  D-Fructose 6-phosphate => D-Fructose 1,6-bisphosphate. ATP + D-Fructose 6-phosphate <=> ADP + D-Fructose 1,6-bisphosphate (R00756, EC 2.7.1.11). Catalysed by 6-phosphofructokinase 1: pfkmb (137595034), pfkla (137604785), 137611996, pfkma (137612069), pfkpa (137614050).
  D-Fructose 1,6-bisphosphate => D-Fructose 6-phosphate. D-Fructose 1,6-bisphosphate + H2O <=> D-Fructose 6-phosphate + Orthophosphate (R00762, EC 3.1.3.11). Catalysed by fructose-1,6-bisphosphatase I: fbp2 (137592097), fbp1a (137593002), fbp1b (137608301).
  D-Fructose 1,6-bisphosphate <=> D-Glyceraldehyde 3-phosphate. D-Fructose 1,6-bisphosphate <=> Glycerone phosphate + D-Glyceraldehyde 3-phosphate (R01068, EC 4.1.2.13). Catalysed by fructose-bisphosphate aldolase, class I: aldoab (137588622), aldoca (137596647), aldob (137602315), aldocb (137605887).
  D-Glyceraldehyde 3-phosphate <=> Glycerone phosphate (R01015, EC 5.3.1.1). Catalysed by triosephosphate isomerase (TIM): tpi1b (137601302).
  beta-D-Fructose 2,6-bisphosphate => D-Fructose 6-phosphate. beta-D-Fructose 2,6-bisphosphate + H2O <=> D-Fructose 6-phosphate + Orthophosphate (R00763, EC 3.1.3.46). Catalysed by 6-phosphofructo-2-kinase / fructose-2,6-biphosphatase 3: pfkfb3 (137589225); fructose-2,6-bisphosphatase: tigarb (137589286), tigara (137593501); 6-phosphofructo-2-kinase / fructose-2,6-biphosphatase 1: si:dkey-96f10.1 (137607114), pfkfb1 (137613231); 6-phosphofructo-2-kinase / fructose-2,6-biphosphatase 2: pfkfb2a (137589351), 137606380; 6-phosphofructo-2-kinase / fructose-2,6-biphosphatase 4: pfkfb4b (137594907), pfkfb4a (137594955).
  D-Fructose => D-Fructose 1-phosphate. ATP + D-Fructose <=> ADP + D-Fructose 1-phosphate (R00866, EC 2.7.1.3). Catalysed by ketohexokinase: khk (137595206).
  D-Fructose 1-phosphate <=> Glycerone phosphate + D-Glyceraldehyde (R02568, EC 4.1.2.13). Catalysed by fructose-bisphosphate aldolase, class I: aldoab, aldoca, aldob, aldocb.
  D-Glyceraldehyde => D-Glyceraldehyde 3-phosphate. ATP + D-Glyceraldehyde <=> ADP + D-Glyceraldehyde 3-phosphate (R01059, EC 2.7.1.28). Catalysed by triose/dihydroxyacetone kinase / FAD-AMP lyase (cyclizing): tkfc (137590453).
  beta-D-Fructose 2,6-bisphosphate => beta-D-Fructose 6-phosphate. beta-D-Fructose 2,6-bisphosphate + H2O <=> beta-D-Fructose 6-phosphate + Orthophosphate (R02731, EC 3.1.3.46). Catalysed by 6-phosphofructo-2-kinase / fructose-2,6-biphosphatase 3: pfkfb3; fructose-2,6-bisphosphatase: tigarb, tigara.
  D-Sorbitol <=> D-Fructose. D-Sorbitol + NAD+ <=> D-Fructose + NADH + H+ (R00875, EC 1.1.1.14). Catalysed by L-iditol 2-dehydrogenase: 137593627, 137612862, 137613007.
  D-Sorbitol <=> alpha-D-Glucose. D-Sorbitol + NADP+ <=> alpha-D-Glucose + NADPH + H+ (R01787, EC 1.1.1.21). Catalysed by aldehyde reductase: 137589219.
  alpha-D-Glucose <=> D-Fructose (R00878, EC 5.3.1.5). Catalysed by xylose isomerase: 137601318.
  L-Fucose => L-Fucose 1-phosphate. ATP + L-Fucose <=> ADP + L-Fucose 1-phosphate (R03161, EC 2.7.1.52). Catalysed by fucokinase: 137594129.
  L-Fucose 1-phosphate <=> GDP-L-fucose. GTP + L-Fucose 1-phosphate <=> Diphosphate + GDP-L-fucose (R01951, EC 2.7.7.30). Catalysed by fucose-1-phosphate guanylyltransferase: fpgt (137599172).
  L-Fuconate => 2-Dehydro-3-deoxy-L-fuconate. L-Fuconate <=> 2-Dehydro-3-deoxy-L-fuconate + H2O (R03688, EC 4.2.1.68). Catalysed by L-fuconate dehydratase: enosf1 (137587823).

The pathway described above: Fructose and mannose metabolism - Antennarius striatus (striated frogfish)
KEGG pathway astr00051
Class: Metabolism > Carbohydrate metabolism

## Modules complete in this genome
  GDP-L-Fuc biosynthesis, GDP-Man => GDP-L-Fuc (M01016)
  GDP-Man biosynthesis, Man => GDP-Man (M01015)
  GDP-Man biosynthesis, Fru-6P => GDP-Man (M01000)
